Organism: Glycine max
Source: MapMan bin assignment (PLAZA 5.0)

Genes assigned to this bin (2):
- LOC100779791 (T-complex protein 1 subunit eta)
- LOC100784862 (T-complex protein 1 subunit eta)

MapMan bin: Cytoskeleton organisation > actin and tubulin folding > CCT chaperonin folding complex > subunit eta (CCT7)
Identifier: 20.3.1.7
Parent bin: Cytoskeleton organisation > actin and tubulin folding > CCT chaperonin folding complex
